L-valine biosynthesis in Micromonospora chersina

Class: Amino-acid biosynthesis. Proteins placed by automatic annotation (unreviewed entries).

Sub-pathway: L-valine from pyruvate
Step 1 of 4: acetolactate synthase (EC 2.2.1.6). Genes: GA0070603_2707 (A0A1C6UXQ8), GA0070603_2706 (A0A1C6UXT0)
  2 pyruvate + H(+) = (2S)-2-acetolactate + CO2 [RHEA:25249]
Step 2 of 4: ketol-acid reductoisomerase (NADP(+)) (EC 1.1.1.86); ketol-acid reductoisomerase [NAD(P)(+)] (EC 1.1.1.383). Genes: ilvC (GA0070603_2705, A0A1C6UYE6)
  (2R)-2,3-dihydroxy-3-methylbutanoate + NADP(+) = (2S)-2-acetolactate + NADPH + H(+) [RHEA:22068]
  (2R,3R)-2,3-dihydroxy-3-methylpentanoate + NADP(+) = (S)-2-ethyl-2-hydroxy-3-oxobutanoate + NADPH + H(+) [RHEA:13493]
Step 3 of 4: dihydroxy-acid dehydratase (EC 4.2.1.9). Genes: ilvD (GA0070603_2709, A0A1C6UXS6)
  (2R)-2,3-dihydroxy-3-methylbutanoate = 3-methyl-2-oxobutanoate + H2O [RHEA:24809]
  (2R,3R)-2,3-dihydroxy-3-methylpentanoate = (S)-3-methyl-2-oxopentanoate + H2O [RHEA:27694]
Step 4 of 4: branched-chain-amino-acid transaminase (EC 2.6.1.42). Genes: GA0070603_2699 (A0A1C6UXK9)
  L-isoleucine + 2-oxoglutarate = (S)-3-methyl-2-oxopentanoate + L-glutamate [RHEA:24801]
  L-valine + 2-oxoglutarate = 3-methyl-2-oxobutanoate + L-glutamate [RHEA:24813]
  L-leucine + 2-oxoglutarate = 4-methyl-2-oxopentanoate + L-glutamate [RHEA:18321]
